DNA replication in Marinirhabdus gelatinilytica

Class: Genetic information processing. Proteins placed by automatic annotation (unreviewed entries).

Member: ribonucleoside-diphosphate reductase (EC 1.17.4.1). Genes: C8D94_101176 (A0A370QIW2)
  a 2'-deoxyribonucleoside 5'-diphosphate + [thioredoxin]-disulfide + H2O = a ribonucleoside 5'-diphosphate + [thioredoxin]-dithiol [RHEA:23252]
Other members. Genes: C8D94_101177 (A0A370QIW6)
